Organism: Cucumis sativus
Source: MapMan bin assignment (MapMan store resource 536)

Genes assigned to this bin (1):
- csav3_7g031490

MapMan bin: Coenzyme metabolism > molybdenum cofactor biosynthesis > precursor Z biosynthesis > cyclic pyranopterin monophosphate synthase (CNX2)
Identifier: 7.1.1.1
Parent bin: Coenzyme metabolism > molybdenum cofactor biosynthesis > precursor Z biosynthesis
